# Protein homeostasis > ubiquitin-proteasome system > 26S proteasome > 19S regulatory particle > ATPase components > regulatory component RPT3

Organism: Lonicera japonica
Source: MapMan bin assignment (PLAZA 5.0)

Genes assigned to this bin (2):
- Lj1A113G50
- Lj3C939G10

Identifier: 19.2.5.2.1.3
Parent bin: Protein homeostasis > ubiquitin-proteasome system > 26S proteasome > 19S regulatory particle > ATPase components
